D-glycero-D-manno-heptose 7-phosphate biosynthesis in Opitutus terrae PB90-1

Class: Carbohydrate biosynthesis. Proteins placed by automatic annotation (unreviewed entries).

Sub-pathway: D-glycero-alpha-D-manno-heptose 7-phosphate and D-glycero-beta-D-manno-heptose 7-phosphate from sedoheptulose 7-phosphate
Step 1 of 1: D-sedoheptulose-7-phosphate isomerase (EC 5.3.1.28). Genes: gmhA (Oter_0451, B1ZRP8)
  2 D-sedoheptulose 7-phosphate = D-glycero-alpha-D-manno-heptose 7-phosphate + D-glycero-beta-D-manno-heptose 7-phosphate [RHEA:27489]
